Organism: Clostridium homopropionicum DSM 5847. Proteins placed by automatic annotation (unreviewed entries).

Sub-pathway: prephenate from chorismate
Step 1 of 1: chorismate mutase (EC 5.4.99.5); prephenate dehydratase (EC 4.2.1.51). Genes: pheA (CLHOM_26140, A0A0L6Z7D3)
  chorismate = prephenate [RHEA:13897]
  prephenate + H(+) = 3-phenylpyruvate + CO2 + H2O [RHEA:21648]

Pathway: prephenate biosynthesis (metabolic intermediate biosynthesis) in Clostridium homopropionicum DSM 5847.
